EMBL GEMs Sulfuricella denitrificans skB26: Threonine and Lysine Metabolism
Organism: Sulfuricella denitrificans skB26
13 reactions and 14 genes.
The model file names no subsystems; reactions are grouped by the subsystem or pathway that their identifiers have in BiGG, VMH, KEGG or MetaCyc, so a group may be only a fragment of its pathway.

1. Aspartate-semialdehyde dehydrogenase (ASAD), EC 1.2.1.11
   L-Aspartate 4-semialdehyde + NADP+ + Phosphate <=> 4-Phospho-L-aspartate + H+ + NADPH  (cytosol)
   Genes: WP_084607571.1

2. Aspartate kinase (ASPK), EC 2.7.2.4
   L-Aspartate + ATP <=> 4-Phospho-L-aspartate + ADP  (cytosol)
   Genes: WP_009206151.1

3. L-allo-threonine dehydrogenase (ATHRDHr), EC 1.1.1.381
   L-Allo-threonine + NADP+ <=> L-2-Amino-3-oxobutanoate + H+ + NADPH  (cytosol)

4. Dihydrodipicolinate synthase (DHDPS)
   L-Aspartate 4-semialdehyde + Pyruvate => 2,3-Dihydrodipicolinate + H+ + 2 H2O  (cytosol)
   Genes: WP_021035810.1

5. Dihydrodipicolinate reductase (NADPH) (DHDPRy), EC 1.3.1.26
   2,3-Dihydrodipicolinate + H+ + NADPH => NADP+ + 2,3,4,5-Tetrahydrodipicolinate  (cytosol)
   Genes: WP_009206294.1

6. Tetrahydrodipicolinate succinylase (THDPS), EC 2.3.1.117
   H2O + Succinyl-CoA + 2,3,4,5-Tetrahydrodipicolinate => CoA + N-Succinyl-2-L-amino-6-oxoheptanedioate  (cytosol)
   Genes: WP_009205544.1 or WP_009205878.1 or WP_009207243.1

7. Succinyldiaminopimelate transaminase (SDPTA), EC 2.6.1.17
   2-Oxoglutarate + N-Succinyl-LL-2,6-diaminoheptanedioate <=> L-Glutamate + N-Succinyl-2-L-amino-6-oxoheptanedioate  (cytosol)
   Genes: WP_009205545.1

8. Homoserine kinase (HSK), EC 2.7.1.39
   ATP + L-Homoserine => ADP + H+ + O-Phospho-L-homoserine  (cytosol)
   Genes: WP_009207159.1

9. Threonine synthase (THRS), EC 4.2.3.1
   H2O + O-Phospho-L-homoserine => Phosphate + L-Threonine  (cytosol)
   Genes: WP_009206087.1

10. Succinyl-diaminopimelate desuccinylase (SDPDS), EC 3.5.1.18
   H2O + N-Succinyl-LL-2,6-diaminoheptanedioate => LL-2,6-Diaminoheptanedioate + Succinate  (cytosol)
   Genes: WP_009205735.1

11. Diaminopimelate epimerase (DAPE), EC 5.1.1.7
   LL-2,6-Diaminoheptanedioate <=> Meso-2,6-Diaminoheptanedioate  (cytosol)
   Genes: WP_009206895.1

12. Diaminopimelate decarboxylase (DAPDC), EC 4.1.1.20
   Meso-2,6-Diaminoheptanedioate + H+ => CO2 + L-Lysine  (cytosol)
   Genes: WP_009207032.1

13. Lysine decarboxylase (LYSDC), EC 4.1.1.18
   H+ + L-Lysine => 1,5-Diaminopentane + CO2  (cytosol)
   Genes: WP_009204871.1

Genes: WP_084607571.1, WP_009206151.1, WP_009207032.1, WP_009206895.1, WP_009206294.1, WP_021035810.1, WP_009207159.1, WP_009204871.1, WP_009205735.1, WP_009205545.1, WP_009205544.1, WP_009205878.1, WP_009207243.1, WP_009206087.1